# Protein biosynthesis > ribosome biogenesis > small ribosomal subunit (SSU) > SSU proteome > component RPS18

Organism: Populus trichocarpa
Source: MapMan bin assignment (PLAZA 5.0)

Genes assigned to this bin (3):
- LOC7464841 (40S ribosomal protein S18)
- LOC7492484 (40S ribosomal protein S18)
- LOC7480033 (40S ribosomal protein S18)

Identifier: 17.1.3.1.20
Parent bin: Protein biosynthesis > ribosome biogenesis > small ribosomal subunit (SSU) > SSU proteome
